A KEGG organism pathway
Organism: Streptomyces inhibens (Prokaryotes > Bacteria > Actinomycetota > Streptomyces)
Projected from a reference pathway through KEGG orthologs, so not all of it need apply to this organism.

Genes
  KI385_07995: Ku protein [K10979]
  KI385_38980: Ku protein [K10979]
  ligD (KI385_07975): non-homologous end-joining DNA ligase [K01971; EC 6.5.1.1]
  ligD (KI385_35615): non-homologous end-joining DNA ligase [K01971; EC 6.5.1.1]
  ligD (KI385_38985): non-homologous end-joining DNA ligase [K01971; EC 6.5.1.1]

The pathway described above: Non-homologous end-joining - Streptomyces inhibens
KEGG pathway sine03450
Class: Genetic Information Processing > Replication and repair
